Urate degradation in Streptomyces fulvorobeus

Class: Purine metabolism. Proteins placed by automatic annotation (unreviewed entries).

Sub-pathway: (S)-allantoin from urate
Step 1 of 3: factor independent urate hydroxylase (EC 1.7.3.3). Genes: Sfulv_49690 (A0A7J0CCN0)
  urate + O2 + H2O = 5-hydroxyisourate + H2O2 [RHEA:21368]
